EMBL GEMs Lactobacillus paucivorans DSM 22467: Threonine and Lysine Metabolism
Organism: Lactobacillus paucivorans DSM 22467
4 reactions and 5 genes.
The model file names no subsystems; reactions are grouped by the subsystem or pathway that their identifiers have in BiGG, VMH, KEGG or MetaCyc, so a group may be only a fragment of its pathway.

1. L-allo-threonine dehydrogenase (ATHRDHr), EC 1.1.1.381
   L-Allo-threonine + NADP+ <=> L-2-Amino-3-oxobutanoate + H+ + NADPH  (cytosol)
   Genes: WP_057877996.1 or WP_057878165.1 or WP_057878307.1

2. Succinyl-diaminopimelate desuccinylase (SDPDS), EC 3.5.1.18
   H2O + N-Succinyl-LL-2,6-diaminoheptanedioate => LL-2,6-Diaminoheptanedioate + Succinate  (cytosol)
   Genes: WP_057877902.1 or WP_057877993.1

3. Succinyldiaminopimelate transaminase (SDPTA), EC 2.6.1.17
   2-Oxoglutarate + N-Succinyl-LL-2,6-diaminoheptanedioate <=> L-Glutamate + N-Succinyl-2-L-amino-6-oxoheptanedioate  (cytosol)

4. Tetrahydrodipicolinate succinylase (THDPS), EC 2.3.1.117
   H2O + Succinyl-CoA + 2,3,4,5-Tetrahydrodipicolinate => CoA + N-Succinyl-2-L-amino-6-oxoheptanedioate  (cytosol)